L-histidine degradation into L-glutamate in Bergeriella denitrificans

Class: Amino-acid degradation. Proteins placed by automatic annotation (unreviewed entries).

Sub-pathway: L-glutamate from N-formimidoyl-L-glutamate (hydrolase route)
Step 1 of 1: formimidoylglutamase (EC 3.5.3.8). Genes: hutG (NCTC10295_01227, A0A378UGM0)
  N-formimidoyl-L-glutamate + H2O = formamide + L-glutamate [RHEA:22492]
